# Glyoxylate and dicarboxylate metabolism - Spiroplasma poulsonii
KEGG pathway spou00630
Organism: Spiroplasma poulsonii (Prokaryotes > Bacteria > Mycoplasmatota > Spiroplasma)
Genes are placed on KEGG's reference pathway by orthology. The organism may not use every step.
Only part of this genome's gene assignments is listed here.
Class: Metabolism > Carbohydrate metabolism

Reactions:
  Glycine => Ammonia. Glycine + Tetrahydrofolate + NAD+ <=> 5,10-Methylenetetrahydrofolate + Ammonia + CO2 + NADH + H+ (R01221, EC 1.4.1.27). Catalysed by dihydrolipoyl dehydrogenase: lpdA (MNU24_06760).
  4-Hydroxy-2-oxoglutarate <=> Pyruvate + Glyoxylate (R00470, EC 4.1.3.42). Catalysed by 2-dehydro-3-deoxyphosphogluconate aldolase / (4S)-4-hydroxy-2-oxoglutarate aldolase: MNU24_01575.
